Organism: Pseudokineococcus marinus. Proteins placed by automatic annotation (unreviewed entries).

Member: 6-carboxytetrahydropterin synthase (EC 4.1.2.50). Genes: HLB09_15690 (A0A849BSG9)
  7,8-dihydroneopterin 3'-triphosphate + H2O = 6-carboxy-5,6,7,8-tetrahydropterin + triphosphate + acetaldehyde + 2 H(+) [RHEA:27966]

Pathway: 7-cyano-7-deazaguanine biosynthesis (purine metabolism) in Pseudokineococcus marinus.
